Pathway: Bacterial secretion system - Mycolicibacterium fortuitum
KEGG pathway mft03070
Organism: Mycolicibacterium fortuitum (Prokaryotes > Bacteria > Actinomycetota > Mycolicibacterium)
Genes are placed on KEGG's reference pathway by orthology. The organism may not use every step.
Class: Environmental Information Processing > Membrane transport

[Genes]
XA26_27890: Protein-export membrane protein SecD-like protein [K03072]
XA26_27940: Protein-export membrane protein SecD-like protein [K03072]
secF (XA26_27900): Protein-export membrane protein SecF [K03074]
secE (XA26_13670): Preprotein translocase subunit SecE [K03073]
secG (XA26_29120): Preprotein translocase subunit SecG [K03075]
XA26_14800: Preprotein translocase secY subunit [K03076]
yajC (XA26_27880): Preprotein translocase subunit YajC [K03210]
XA26_61050: Inner membrane protein translocase component YidC, long form [K03217]
XA26_18950: Protein export cytoplasm protein SecA ATPase RNA helicase [K03070; EC 7.4.2.8]
XA26_34040: Protein export cytoplasm protein SecA ATPase RNA helicase [K03070; EC 7.4.2.8]
ftsY (XA26_24040): Signal recognition particle receptor protein [K03110]
XA26_24090: Signal recognition particle, subunit Ffh SRP54 [K03106; EC 3.6.5.4]
tatA (XA26_35920): TatA [K03116]
tatB (XA26_44880): TatB [K03117]
tatC (XA26_35910): TatC [K03118]
